Organism: Lonicera japonica
Source: MapMan bin assignment (PLAZA 5.0)

Genes assigned to this bin (1):
- Lj7P475T32

MapMan bin: Photosynthesis > photophosphorylation > photosystem II > assembly > assembly factor (RBD1)
Identifier: 1.1.1.3.15
Parent bin: Photosynthesis > photophosphorylation > photosystem II > assembly
